Selenocysteinyl-tRNA(Sec) biosynthesis in Bifidobacterium anseris

Class: Aminoacyl-tRNA biosynthesis. Proteins placed by automatic annotation (unreviewed entries).

Sub-pathway: L-seryl-tRNA(Sec) from L-serine and tRNA(Sec)
Step 1 of 1: serine--tRNA ligase (EC 6.1.1.11). Genes: serS (CGZ88_1486, A0A2N5IYG1)
  tRNA(Sec) + L-serine + ATP = L-seryl-tRNA(Sec) + AMP + diphosphate + H(+) [RHEA:42580]
  tRNA(Ser) + L-serine + ATP = L-seryl-tRNA(Ser) + AMP + diphosphate + H(+) [RHEA:12292]
